UMP biosynthesis via salvage pathway in Lentzea aerocolonigenes

Class: Pyrimidine metabolism. Proteins placed by automatic annotation (unreviewed entries).

Sub-pathway: UMP from uracil
Step 1 of 1: uracil phosphoribosyltransferase (EC 2.4.2.9). Genes: upp (UK23_31895, A0A0F0GP84)
  UMP + diphosphate = 5-phospho-alpha-D-ribose 1-diphosphate + uracil [RHEA:13017]
